Path2Models BMID000000141186: D-Alanine metabolism
Organism: Listeria innocua serovar 6a (strain CLIP 11262)
4 reactions and 5 genes.
The model assigns no subsystems; reactions are grouped by the KEGG pathway of their KEGG reaction, so a group may be only a fragment of its pathway. Arrows are two-way because the pipeline did not curate directions.

1. D-alanine:D-alanine ligase (ADP-forming), EC 6.3.2.4
   H(+) + D-alanyl-D-alanine + ADP + phosphate ⇌ 2 D-alanine zwitterion + ATP  (intracellular)
   Genes: LIN_RS04345 [lin0848]

2. D-Alanine:2-oxoglutarate aminotransferase, EC 2.6.1.21
   pyruvate + D-glutamate ⇌ D-alanine zwitterion + 2-oxoglutarate  (intracellular)
   Genes: dat [lin1660]

3. alanine racemase, EC 5.1.1.1
   D-alanine zwitterion ⇌ L-alanine zwitterion  (intracellular)
   Genes: alr [lin0885]

4. D-Alanine:poly(ribitol phosphate) ligase (AMP-forming), EC 6.1.1.13
   H(+) + diphosphate(3-) + AMP + O-D-alanyl-poly(ribitol phosphate) ⇌ D-alanine zwitterion + poly(ribitol phosphate) + ATP  (intracellular)
   Genes: dltC [lin0971] or dltA [lin0973]